Hydrolases: acting on carbon-carbon bonds (EC 3.7) in the metabolic network rhea_EMENI of Emericella nidulans (strain FGSC A4 / ATCC 38163 / CBS 112.46 / NRRL 194 / M139) (Aspergillus nidulans)

- kynureninase: L-alanine + 3-hydroxyanthranilate + H(+) <=> 3-hydroxy-L-kynurenine + H2O [generic compartment 1]. Genes: bna5-1 or AN1857. EC 3.7.1.3
- kynureninase: L-alanine + anthranilate + H(+) <=> L-kynurenine + H2O [generic compartment 1]. Genes: bna5-1 or AN1857. EC 3.7.1.3
- fumarylacetoacetase: 4-fumarylacetoacetate + H2O <=> H(+) + acetoacetate + fumarate [generic compartment 1]. Genes: fahA. EC 3.7.1.2
